# Cell cycle organisation > mitosis and meiosis > chromosome segregation > centromere assembly and maintenance

Organism: Aquilegia oxysepala
Source: MapMan bin assignment (PLAZA 5.0)

Cell cycle organisation > mitosis and meiosis > chromosome segregation > centromere assembly and maintenance > chromosome passenger complex (CPC) (5):
Aqoxy2G03854 Aqoxy4G00052 Aqoxy4G02292 Aqoxy7G00547 Aqoxy7G01360

Cell cycle organisation > mitosis and meiosis > chromosome segregation > centromere assembly and maintenance > centromere maintenance factor (GIP) (2):
Aqoxy3G00212, Aqoxy3G02929

Cell cycle organisation > mitosis and meiosis > chromosome segregation > centromere assembly and maintenance > histone H3 variant (CENH3) (2):
Aqoxy7G00113, Aqoxy7G00135

Cell cycle organisation > mitosis and meiosis > chromosome segregation > centromere assembly and maintenance > CENH3-recruitment factor (KNL2/Mis18) (2):
Aqoxy2G01410, Aqoxy4G02974

Identifier: 13.3.2.2
Parent bin: Cell cycle organisation > mitosis and meiosis > chromosome segregation
Child terms with annotated genes: Cell cycle organisation > mitosis and meiosis > chromosome segregation > centromere assembly and maintenance > chromosome passenger complex (CPC) (5); Cell cycle organisation > mitosis and meiosis > chromosome segregation > centromere assembly and maintenance > centromere maintenance factor (GIP) (2); Cell cycle organisation > mitosis and meiosis > chromosome segregation > centromere assembly and maintenance > histone H3 variant (CENH3) (2); Cell cycle organisation > mitosis and meiosis > chromosome segregation > centromere assembly and maintenance > CENH3-recruitment factor (KNL2/Mis18) (2)
